Protein modification > phosphorylation > TKL protein kinase superfamily > LRR-VIII protein kinase families > protein kinase (LRR-VIII-1)
Zoysia japonica ssp. nagirizaki, MapMan bin assignment (PLAZA 5.0)

Identifier: 18.4.1.8.1
Parent bin: Protein modification > phosphorylation > TKL protein kinase superfamily > LRR-VIII protein kinase families

Genes assigned to this bin (4):
Zjn_sc00002.1.g02650.1.sm.mkhc, Zjn_sc00009.1.g08600.1.sm.mkhc, Zjn_sc00075.1.g00440.1.sm.mkhc, Zjn_sc00101.1.g00620.1.am.mkhc
